Glycerophospholipid metabolism in Azospirillum ramasamyi

Class: Membrane lipid metabolism. Proteins placed by automatic annotation (unreviewed entries).

Member: glycerol-3-phosphate dehydrogenase [NAD(P)(+)] (EC 1.1.1.94); glycerol-3-phosphate dehydrogenase (NAD(+)) (EC 1.1.1.8). Genes: gpsA (DM194_09905, A0A2U9S5B6)
  sn-glycerol 3-phosphate + NAD(+) = dihydroxyacetone phosphate + NADH + H(+) [RHEA:11092]
  sn-glycerol 3-phosphate + NADP(+) = dihydroxyacetone phosphate + NADPH + H(+) [RHEA:11096]
